GDP-alpha-D-mannose biosynthesis in Pseudomonas wadenswilerensis

Class: Nucleotide-sugar biosynthesis. Proteins placed by automatic annotation (unreviewed entries).

Sub-pathway: GDP-alpha-D-mannose from alpha-D-mannose 1-phosphate (GTP route)
Step 1 of 1: mannose-1-phosphate guanylyltransferase (EC 2.7.7.13); mannose-6-phosphate isomerase (EC 5.3.1.8). Genes: algA (CCOS864_01057, A0A380SV57), xanB (CCOS864_01869, A0A380SXE6)
  alpha-D-mannose 1-phosphate + GTP + H(+) = GDP-alpha-D-mannose + diphosphate [RHEA:15229]
  D-mannose 6-phosphate = D-fructose 6-phosphate [RHEA:12356]
